Organism: Kalanchoe fedtschenkoi
Source: KfedtschenkoiCyc enzyme list, placed on PMN pathways by enzyme name (computationally predicted pathway/genome database)

Steps:
1. H+ + methylglyoxal + NADPH => hydroxyacetone + NADP+ (EC 1.1.1.21)
   enzyme: methylglyoxal reductase, encoded by Kaladp0098s0137, Kaladp0087s0169, Kaladp0515s0016, Kaladp1048s0002, Kaladp0024s0244, Kaladp0071s0421, Kaladp0037s0508, Kaladp0045s0400, Kaladp0070s0159, Kaladp0085s0034
2. hydroxyacetone + NADH + H+ <=> (S)-propane-1,2-diol + NAD+
   no enzyme is linked to this step in the database

Genes (10): Kaladp0098s0137, Kaladp0087s0169, Kaladp0515s0016, Kaladp1048s0002, Kaladp0024s0244, Kaladp0071s0421, Kaladp0037s0508, Kaladp0045s0400, Kaladp0070s0159, Kaladp0085s0034

This is the pathway methylglyoxal degradation III

Identifier: PWY-5453
Pathway class: Methylglyoxal Detoxification
Linked pathways: methylglyoxal -> L-threonine degradation III (to methylglyoxal)
Evidence in the reference record: experimental

Summary (from the reference record of this pathway):
General Background

Methylglyoxal is produced in small amounts during glycolysis (via glycerone phosphate), fatty acid metabolism (via acetone), and protein metabolism (via aminoacetone). Methylglyoxal is highly toxic, most likely as a result of its interaction with protein side chains (see [PMID 10597025] for a review). There are several pathways for the detoxification of methylglyoxal, based on different enzymes that are able to convert methylglyoxal to less toxic compounds. These enzymes include glyoxalase enzymes, methylglyoxal reductases, aldose reductases, aldehyde reductases and methylglyoxal dehydrogenases.

About This Pathway

There are several pathways for the removal of methylglyoxal. In this pathway, methylglyoxal is reduced to acetol by the action of various enymes possessing L-glyceraldehyde 3-phosphate reductase activity. Most of the enzymes that have been characterized with this activity belong to the family of NADPH-dependent aldo-keto reductases (AKRs). For example, the human aldose reductase (EC 1.1.1.21) and aldehyde reductase (EC 1.1.1.2) are both capable of reducing methylglyoxal to acetol [PMID 1537826]. Other mammalian AKRs that were shown to catalyze this reaction include AKR1, AKR1A, AKR1B1, AKR7, AKR7A2 and AKR7A5 [PMID 16919, 10510318, 12123834, 12604212].

Several Escherichia coli K-12 enzymes homologous to the mammalian AKRs have also been shown to catalyze the same reaction [PMID 9095467]. Overexpression of the aldo-keto reductase AKR14A1, encoded by the yghZ gene, leads to increased resistance to methylglyoxal [PMID 12583903]. In addition, three other genes ( yeaE, dkgA, and dkgB) were shown to encode proteins with similar activities [PMID 16077126]. All four proteins were purified, and shown to catalyze the reaction in vitro, in the presence of NADPH. A similar enzyme has been identified in cyanobacteria [PMID 16804176].

A variation has been found in the Saccharomycete fungus Cyberlindnera mrakii, in which an NADH-dependent methylglyoxal reductase has been documented [Inoue92].

Prolonged incubations of Escherichia coli cell-free extracts with methylglyoxal resulted in conversion of acetol to (S)-propane-1,2-diol [PMID 16077126]. The enzyme proposed to catalyze this reaction is L-1,2-propanediol dehydrogenase / glycerol dehydrogenase [PMID 6183251, 3920199]. A similar conversion has been observed in other microorganisms, such as Thermoanaerobacterium thermosaccharolyticum [Cameron86]. In bacteria (S)-propane-1,2-diol is a dead-end metabolite and exits the cell rapidly [PMID 2644239].

The same reaction has also been observed in mammalian systems, where it is catalyzed by aldose reductase [PMID 1537826]. In mammals (S)-propane-1,2-diol is metabolized in the liver to L-lactate [PMID 1537826].
